Organism: Sphaerisporangium album. Proteins placed by automatic annotation (unreviewed entries).

Other members. Genes: DQ384_16650 (A0A367FKK8)

Pathway: acetoin degradation (ketone degradation) in Sphaerisporangium album.
